Other glycan degradation - Pectobacterium punjabense
KEGG pathway ppuj00511
Organism: Pectobacterium punjabense (Prokaryotes > Bacteria > Enterobacteria > Pectobacterium)
The steps and any description are KEGG's general ones. This genome's genes are matched to them by orthology.
Class: Metabolism > Glycan biosynthesis and metabolism

## Genes
* E2566_07480: beta-galactosidase [K01190; EC 3.2.1.23]
